DNA replication in Ferroplasma acidarmanus Fer1

Class: Genetic information processing. Proteins placed by automatic annotation (unreviewed entries).

Member: ribonucleoside-diphosphate reductase (EC 1.17.4.1). Genes: FACI_IFERC00001G0651 (S0ANZ6)
  a 2'-deoxyribonucleoside 5'-diphosphate + [thioredoxin]-disulfide + H2O = a ribonucleoside 5'-diphosphate + [thioredoxin]-dithiol [RHEA:23252]
